One subsystem of AGORA2 Bacteroides ovatus ERR2221136, a genome-scale metabolic model of Bacteroides ovatus ERR2221136, version 2.01: 3 reactions and 5 genes.

reaction | equation | compartment | EC | gene rule | PMID
acetoin dehydrogenase complex | (R)-Acetoin + CoA + NAD+ <=> Acetaldehyde + Acetyl-CoA + H+ + NADH | cytosol | 2.3.1.190 | ERR2221136.contigs.RAST.CDS.2552 and ERR2221136.contigs.RAST.CDS.2555 and ERR2221136.contigs.RAST.CDS.2555 and ERR2221136.contigs.RAST.CDS.2554 | -
Butyrate kinase, reversible | ATP + Butyrate <=> ADP + Butanoyl phosphate | cytosol | 2.7.2.7 | ERR2221136.contigs.RAST.CDS.1712 | -
Phosphate butyryltransferase (EC 2.3.1.19) | Butanoyl-CoA + phosphate <=> Butanoyl phosphate + CoA | cytosol | 2.3.1.19 | ERR2221136.contigs.RAST.CDS.1711 | -

Genes: ERR2221136.contigs.RAST.CDS.2552, ERR2221136.contigs.RAST.CDS.2555, ERR2221136.contigs.RAST.CDS.2554, ERR2221136.contigs.RAST.CDS.1712, ERR2221136.contigs.RAST.CDS.1711

Subsystem: Butanoate metabolism